A KEGG organism pathway
Organism: Thioalkalivibrio versutus (Prokaryotes > Bacteria > other Gammaproteobacteria > Thioalkalivibrio)
Projected from a reference pathway through KEGG orthologs, so not all of it need apply to this organism.

## Reaction sequence 1 (genes listed for only part of it)
1) Acetyl-CoA => Pyruvate. Reaction R01196 or R10866. No gene is listed for this step.
2) Pyruvate => Phosphoenolpyruvate. ATP + Pyruvate + H2O <=> AMP + Phosphoenolpyruvate + Orthophosphate (R00199, EC 2.7.9.2). Catalysed by pyruvate, water dikinase: TVD_00800.
3) Phosphoenolpyruvate => Oxaloacetate. Orthophosphate + Oxaloacetate <=> H2O + Phosphoenolpyruvate + CO2 (R00345, EC 4.1.1.31). Catalysed by phosphoenolpyruvate carboxylase: TVD_03000.
Alternative to steps 2-3: Pyruvate => Oxaloacetate. ATP + Pyruvate + HCO3- <=> ADP + Orthophosphate + Oxaloacetate (R00344, EC 6.4.1.1). Catalysed by pyruvate carboxylase subunit A: TVD_08555; pyruvate carboxylase subunit B: TVD_08560.
4) Oxaloacetate => (S)-Malate. (S)-Malate + NAD+ <=> Oxaloacetate + NADH + H+ (R00342, EC 1.1.1.37). Catalysed by malate dehydrogenase: TVD_12750.
5) (S)-Malate <=> Fumarate. (S)-Malate <=> Fumarate + H2O (R01082, EC 4.2.1.2). Catalysed by fumarate hydratase, class II: aspA (TVD_06795).
6) Fumarate <=> Succinate. Quinone + Succinate <=> Hydroquinone + Fumarate (R02164, EC 1.3.5.1). Catalysed by succinate dehydrogenase flavoprotein subunit: sdhA (TVD_08050); succinate dehydrogenase iron-sulfur subunit: sdhB (TVD_08040); succinate dehydrogenase cytochrome b subunit: TVD_08060; succinate dehydrogenase membrane anchor subunit: TVD_08055.
7) Succinate => Succinyl-CoA. ATP + Succinate + CoA <=> ADP + Orthophosphate + Succinyl-CoA (R00405, EC 6.2.1.5). Catalysed by succinyl-CoA synthetase alpha subunit: TVD_11330; succinyl-CoA synthetase beta subunit: sucC (TVD_11335).
8) Succinyl-CoA => 2-Oxoglutarate. Reaction R01197. No gene is listed for this step.
9) 2-Oxoglutarate => Isocitrate. Isocitrate + NADP+ <=> 2-Oxoglutarate + CO2 + NADPH + H+ (R00267, EC 1.1.1.42). Catalysed by isocitrate dehydrogenase: TVD_06755.
10) Isocitrate => cis-Aconitate. Isocitrate <=> cis-Aconitate + H2O (R01900, EC 4.2.1.3). Catalysed by aconitate hydratase: acnA (TVD_06775).
11) cis-Aconitate => Citrate. Citrate <=> cis-Aconitate + H2O (R01325, EC 4.2.1.3). Catalysed by aconitate hydratase: acnA.
12) Citrate => (3S)-Citryl-CoA. Reaction R01322. No gene is listed for this step.
13) (3S)-Citryl-CoA => Oxaloacetate + Acetyl-CoA. Reaction R00354. No gene is listed for this step.

## Further reactions
Acetyl-CoA => Malonyl-CoA. ATP + Acetyl-CoA + HCO3- <=> ADP + Orthophosphate + Malonyl-CoA (R00742, EC 6.4.1.2). Catalysed by acetyl-CoA carboxylase, biotin carboxylase subunit: TVD_01220; acetyl-CoA carboxylase carboxyl transferase subunit alpha: TVD_07195; acetyl-CoA carboxylase carboxyl transferase subunit beta: TVD_05525; acetyl-CoA carboxylase biotin carboxyl carrier protein: TVD_01225.
10-Formyltetrahydrofolate => 5,10-Methenyltetrahydrofolate. 5,10-Methenyltetrahydrofolate + H2O <=> 10-Formyltetrahydrofolate + H+ (R01655, EC 3.5.4.9). Catalysed by methylenetetrahydrofolate dehydrogenase (NADP+) / methenyltetrahydrofolate cyclohydrolase: TVD_10795.
5,10-Methenyltetrahydrofolate => 5,10-Methylenetetrahydrofolate. 5,10-Methylenetetrahydrofolate + NADP+ <=> 5,10-Methenyltetrahydrofolate + NADPH (R01220, EC 1.5.1.5). Catalysed by methylenetetrahydrofolate dehydrogenase (NADP+) / methenyltetrahydrofolate cyclohydrolase: TVD_10795.
5,10-Methylenetetrahydrofolate => 5-Methyltetrahydrofolate. 5-Methyltetrahydrofolate + NAD+ <=> 5,10-Methylenetetrahydrofolate + NADH + H+ (R07168, EC 1.5.1.54). Catalysed by methylenetetrahydrofolate reductase (NADH): TVD_12600.
Acetate => Acetyl-CoA. ATP + Acetate + CoA <=> AMP + Diphosphate + Acetyl-CoA (R00235, EC 6.2.1.1). Catalysed by acetyl-CoA synthetase: TVD_03980.

The pathway described above: Carbon fixation pathways in prokaryotes - Thioalkalivibrio versutus
KEGG pathway tvr00720
Class: Metabolism > Energy metabolism

Carbon fixation is an important pathway for autotrophs living in various environments. Plants and cyanobacteria fix CO2 as organic compounds using solar energy mainly by the reductive pentose phosphate cycle (also called Calvin cycle, Calvin-Benson cycle, or Calvin-Benson-Bassham cycle). There are, at least, five additional carbon fixation pathways known to exist in autotrophic bacteria and archaea, which differ in reducing compounds, energy source, and oxygen sensitivity of enzymes. (i) The reductive citric acid cycle (Arnon-Buchanan cycle) is found in microaerophiles and anaerobes, such as green sulfur bacteria. In one complete turn of this cycle, four molecules of CO2 are fixed by the enzymes that are sensitive to oxygen, resulting in the production of one molecule of oxaloacetate, which is itself an intermediate of the cycle. (ii) The reductive acetyl-CoA pathway (Wood-Ljungdahl pathway) is found in strictly anaerobic bacteria and archaea (Proteobacteria, Planctomycetes, Spirochaetes, and Euryarchaeota), some of which are methane-forming. A bifunctional enzyme, carbon monoxide dehydrogenase/acetyl-CoA synthase, catalyzes the reactions from CO2 to CO and from CO2 to a methyl group, and then to generate acetyl-CoA. (iii) The 3-hydroxypropionate bicycle is found in some green non-sulphur bacteria of the family Chloroflexaceae. In one complete turn of this bicycle, three molecules of bicarbonate are converted into one molecule of pyruvate. In addition, this bicycle provides the secondary benefit of useful intermediates for biosynthesis: acetyl-CoA, glyoxylate, and succinyl-CoA. (iv) The hydroxypropionate-hydroxybutyrate cycle is found in aerobic Crenarchaeota, Acidianus, Metallosphaera, and Sulfolobales. Some of the intermediates and the carboxylation reactions are the same as in the 3-hydroxypropionate bicycle. One complete turn of this cycle generates two molecules of acetyl-CoA, one of which is reutilized in the the cycle and the other is removed for cell material biosynthesis. (v) The dicarboxylate-hydroxybutyrate cycle was named after its intermediates: succinate (a kind of dicarboxylate) and hydroxybutyrate. This cycle has been found only in Ignicoccus hospitals, a strictly anaerobic hyperthermophilic archaea. Recent genome study suggests that this cycle may exist in Desulfurococcales (to which Ignicoccus belongs) and Thermoproteales (a taxon close to the origin of archaea). The first half of the cycle, from acetyl-CoA to succinate-CoA, corresponds to the reductive citric acid cycle and the latter half of the cycle, from succinate-CoA to two molecules of acetyl-CoA, corresponds to the hydroxypropionate-hydroxybutyrate cycle.
